L-alanine degradation via dehydrogenase pathway in Corynebacterium silvaticum

Class: Amino-acid degradation. Proteins placed by automatic annotation (unreviewed entries).

Sub-pathway: NH(3) and pyruvate from L-alanine
Step 1 of 1: alanine dehydrogenase (EC 1.4.1.1). Genes: ald (CBE74_07935, A0A7Y4P931)
  L-alanine + NAD(+) + H2O = pyruvate + NH4(+) + NADH + H(+) [RHEA:18405]
